One subsystem of AGORA2 Collinsella aerofaciens ERR2230147, a genome-scale metabolic model of Collinsella aerofaciens ERR2230147, version 2.01: 6 reactions and 10 genes.

reaction | equation | compartment | EC | gene rule | PMID
Alanine Racemase | L-alanine ⇌ D-alanine | cytosol | 5.1.1.1 | ERR2230147.contigs.RAST.CDS.101 | -
D-alanine--D-alanine ligase (EC 6.3.2.4) | 2 D-alanine + ATP → ADP + D-Alanyl-D-alanine + proton + hydrogenphosphate | cytosol | 6.3.2.4 | - | -
Argininosuccinate Synthase | L-aspartate + ATP + L-citrulline → AMP + N(omega)-(L-Arginino)succinate + proton + Diphosphate | cytosol | 6.3.4.5 | ERR2230147.contigs.RAST.CDS.1004 | -
Argininosuccinate Lyase | N(omega)-(L-Arginino)succinate ⇌ L-arginine + Fumarate | cytosol | 4.3.2.1 | ERR2230147.contigs.RAST.CDS.1006 | -
Asparagine Synthase (Glutamine-Hydrolysing) | L-aspartate + ATP + L-glutamine + Water → AMP + L-asparagine + L-glutamate + proton + Diphosphate | cytosol | 6.3.5.4 | ERR2230147.contigs.RAST.CDS.221 | -
Aspartate Transaminase | 2-Oxoglutarate + L-aspartate ⇌ L-glutamate + Oxaloacetate | cytosol | 2.6.1.1 | ERR2230147.contigs.RAST.CDS.373 or ERR2230147.contigs.RAST.CDS.954 or ERR2230147.contigs.RAST.CDS.172 or ERR2230147.contigs.RAST.CDS.1402 or ERR2230147.contigs.RAST.CDS.1570 or ERR2230147.contigs.RAST.CDS.703 | -

Genes: ERR2230147.contigs.RAST.CDS.101, ERR2230147.contigs.RAST.CDS.1006, ERR2230147.contigs.RAST.CDS.1004, ERR2230147.contigs.RAST.CDS.221, ERR2230147.contigs.RAST.CDS.373, ERR2230147.contigs.RAST.CDS.954, ERR2230147.contigs.RAST.CDS.172, ERR2230147.contigs.RAST.CDS.1402, ERR2230147.contigs.RAST.CDS.1570, ERR2230147.contigs.RAST.CDS.703

Subsystem: Alanine and aspartate metabolism